Organism: Thermochromatium tepidum ATCC 43061, genome GCF_009664085.1 (Gammaproteobacteria); 8 of 10 orthologous groups of one pathway present.

- ThrA, Homoserine dehydrogenase (COG0460; EC 1.1.1.3): E6P07_RS00970 (WP_153973890.1, 438 aa)
  (1) L-homoserine + NAD(+) = L-aspartate 4-semialdehyde + NADH + H(+). (2) L-homoserine + NADP(+) = L-aspartate 4-semialdehyde + NADPH + H(+)
- MetA, Homoserine O-succinyltransferase (COG1897; EC 2.3.1.46): E6P07_RS05060 (WP_153974612.1, 357 aa)
  L-homoserine + succinyl-CoA = O-succinyl-L-homoserine + CoA
- MetC, Cystathionine gamma-synthase (COG0626; EC 2.5.1.48): E6P07_RS06775 (WP_246172966.1, 415 aa)
  O-succinyl-L-homoserine + L-cysteine = L,L-cystathionine + succinate + H(+)
- MET17, O-acetylhomoserine sulfhydrylase (COG2873; EC 2.5.1.49): E6P07_RS06180 (WP_153974804.1, 425 aa)
  O-acetyl-L-homoserine + methanethiol = L-methionine + acetate + H(+)
- MetE, Methionine synthase II (cobalamin-independent) (COG0620; EC 2.1.1.14): E6P07_RS10650 (WP_153975582.1, 764 aa)
  5-methyltetrahydropteroyltri-L-glutamate + L-homocysteine = tetrahydropteroyltri-L-glutamate + L-methionine
- MetH1, Methionine synthase I (cobalamin-dependent), methyltransferase domain (COG0646; EC 2.1.1.13): E6P07_RS09285 (WP_153975343.1, 1253 aa)
  (6S)-5-methyl-5,6,7,8-tetrahydrofolate + L-homocysteine = (6S)-5,6,7,8-tetrahydrofolate + L-methionine
- MetH2, Methionine synthase I, cobalamin-binding domain (COG1410; EC 2.1.1.13): E6P07_RS09285 (WP_153975343.1, 1253 aa)
  (6S)-5-methyl-5,6,7,8-tetrahydrofolate + L-homocysteine = (6S)-5,6,7,8-tetrahydrofolate + L-methionine
- MetK, S-adenosylmethionine synthetase (COG0192; EC 2.5.1.6): E6P07_RS01330 (WP_153973953.1, 396 aa)
  L-methionine + ATP + H2O = S-adenosyl-L-methionine + phosphate + diphosphate
Not found in this genome: MET2 (COG2021), MetK2 (COG1812)

Pathway or system: Methionine biosynthesis.
